A KEGG organism pathway
Organism: Equus asinus (ass) (Eukaryotes > Animals > Mammals > Perissodactyla)
Projected from a reference pathway through KEGG orthologs, so not all of it need apply to this organism.

Reaction sequence 1
(1) Pyruvate + Thiamin diphosphate => 2-(alpha-Hydroxyethyl)thiamine diphosphate. Pyruvate + Thiamin diphosphate <=> 2-(alpha-Hydroxyethyl)thiamine diphosphate + CO2 (R00014, EC 1.2.4.1). Catalysed by pyruvate dehydrogenase E1 component subunit alpha: PDHA2 (106826760), PDHA1 (106835514); pyruvate dehydrogenase E1 component subunit beta: PDHB (106848658).
(2) 2-(alpha-Hydroxyethyl)thiamine diphosphate + Enzyme N6-(lipoyl)lysine <=> [Dihydrolipoyllysine-residue acetyltransferase] S-acetyldihydrolipoyllysine + Thiamin diphosphate (R03270, EC 1.2.4.1). Catalysed by pyruvate dehydrogenase E1 component subunit alpha: PDHA2, PDHA1; pyruvate dehydrogenase E1 component subunit beta: PDHB.
(3) [Dihydrolipoyllysine-residue acetyltransferase] S-acetyldihydrolipoyllysine => Acetyl-CoA + Enzyme N6-(dihydrolipoyl)lysine. Acetyl-CoA + Enzyme N6-(dihydrolipoyl)lysine <=> CoA + [Dihydrolipoyllysine-residue acetyltransferase] S-acetyldihydrolipoyllysine (R02569, EC 2.3.1.12). Catalysed by pyruvate dehydrogenase E2 component (dihydrolipoyllysine-residue acetyltransferase): DLAT (106840214).
- Alternative to steps 1-3: Pyruvate => Acetyl-CoA. Pyruvate + CoA + NAD+ <=> Acetyl-CoA + CO2 + NADH + H+ (R00209, EC 1.2.1.104). Catalysed by pyruvate dehydrogenase E1 component subunit alpha: PDHA2, PDHA1; pyruvate dehydrogenase E1 component subunit beta: PDHB; dihydrolipoyl dehydrogenase: DLD (106825194); pyruvate dehydrogenase E2 component (dihydrolipoyllysine-residue acetyltransferase): DLAT.
(4) Enzyme N6-(dihydrolipoyl)lysine <=> Enzyme N6-(lipoyl)lysine. Enzyme N6-(dihydrolipoyl)lysine + NAD+ <=> Enzyme N6-(lipoyl)lysine + NADH + H+ (R07618, EC 1.8.1.4). Catalysed by dihydrolipoyl dehydrogenase: DLD.

Reaction sequence 2
(1) Glycine + Lipoylprotein <=> [Protein]-S8-aminomethyldihydrolipoyllysine + CO2 (R03425, EC 1.4.4.2). Catalysed by glycine cleavage system P protein (glycine dehydrogenase): GLDC (106837524).
(2) [Protein]-S8-aminomethyldihydrolipoyllysine + Tetrahydrofolate <=> Dihydrolipoylprotein + 5,10-Methylenetetrahydrofolate + Ammonia (R04125, EC 2.1.2.10). Catalysed by glycine cleavage system T protein (aminomethyltransferase): AMT (106830686).
(3) Dihydrolipoylprotein <=> Lipoylprotein. Dihydrolipoylprotein + NAD+ <=> Lipoylprotein + NADH + H+ (R03815, EC 1.8.1.4). Catalysed by dihydrolipoyl dehydrogenase: DLD.
(4) From the substrate of step 2: Glycine + Tetrahydrofolate => Ammonia + 5,10-Methylenetetrahydrofolate. Glycine + Tetrahydrofolate + NAD+ <=> 5,10-Methylenetetrahydrofolate + Ammonia + CO2 + NADH + H+ (R01221, EC 1.4.1.27). Catalysed by glycine cleavage system P protein (glycine dehydrogenase): GLDC; dihydrolipoyl dehydrogenase: DLD; glycine cleavage system T protein (aminomethyltransferase): AMT; glycine cleavage system H protein: GCSH (106828595).

Reaction sequence 3
(1) Octanoyl-[acp] => [Glycine cleavage system H]-N6-octanoyl-L-lysine. Octanoyl-[acp] + Glycine cleavage system H <=> [Glycine cleavage system H]-N6-octanoyl-L-lysine + Acyl-carrier protein (R12428, EC 2.3.1.181). Catalysed by lipoyl(octanoyl) transferase 2: LIPT2 (106831691).
(2) [Glycine cleavage system H]-N6-octanoyl-L-lysine => Dihydrolipoylprotein. [Glycine cleavage system H]-N6-octanoyl-L-lysine + [Fe-S] cluster scaffold protein carrying a [4Fe-4S]2+ cluster + 2 S-Adenosyl-L-methionine + 2 Reduced [2Fe-2S] ferredoxin + 8 H+ <=> Dihydrolipoylprotein + [Fe-S] cluster scaffold protein + 2 Hydrogen sulfide + 4 Fe2+ + 2 L-Methionine + 2 5'-Deoxyadenosine + 2 Oxidized [2Fe-2S] ferredoxin (R12424, EC 2.8.1.8). Catalysed by lipoyl synthase: LIAS (106841292).
(3) Dihydrolipoylprotein => Enzyme N6-(dihydrolipoyl)lysine. Dihydrolipoylprotein + Lipoyl-carrier protein E2 <=> Glycine cleavage system H + Enzyme N6-(dihydrolipoyl)lysine (R12432, EC 2.3.1.204). Catalysed by lipoyltransferase 1: LIPT1 (106824886).

Reaction sequence 4
(1) Octanoyl-[acp] => [Lipoyl-carrier protein E2]-N6-octanoyl-L-lysine. Octanoyl-[acp] + Lipoyl-carrier protein E2 <=> [Lipoyl-carrier protein E2]-N6-octanoyl-L-lysine + Acyl-carrier protein (R12427, EC 2.3.1.181). Catalysed by lipoyltransferase 1: LIPT1.
(2) [Lipoyl-carrier protein E2]-N6-octanoyl-L-lysine => Enzyme N6-(dihydrolipoyl)lysine. [Lipoyl-carrier protein E2]-N6-octanoyl-L-lysine + [Fe-S] cluster scaffold protein carrying a [4Fe-4S]2+ cluster + 2 S-Adenosyl-L-methionine + 2 Reduced [2Fe-2S] ferredoxin + 8 H+ <=> Enzyme N6-(dihydrolipoyl)lysine + [Fe-S] cluster scaffold protein + 2 Hydrogen sulfide + 4 Fe2+ + 2 L-Methionine + 2 5'-Deoxyadenosine + 2 Oxidized [2Fe-2S] ferredoxin (R12423, EC 2.8.1.8). Catalysed by lipoyl synthase: LIAS.
(3) From the substrate of step 1: Octanoyl-[acp] => [Glycine cleavage system H]-N6-octanoyl-L-lysine. Reaction R12428 (LIPT2), as in step 1 of reaction sequence 3.
(4) [Glycine cleavage system H]-N6-octanoyl-L-lysine => Dihydrolipoylprotein. Reaction R12424 (LIAS), as in step 2 of reaction sequence 3.

Further reactions
- Links Enzyme N6-(dihydrolipoyl)lysine + 2-Methylpropanoyl-CoA and [Dihydrolipoyllysine-residue (2-methylpropanoyl)transferase] S-(2-methylpropanoyl)dihydrolipoyllysine. 2-Methylpropanoyl-CoA + Enzyme N6-(dihydrolipoyl)lysine <=> CoA + [Dihydrolipoyllysine-residue (2-methylpropanoyl)transferase] S-(2-methylpropanoyl)dihydrolipoyllysine (R02662, EC 2.3.1.168). Catalysed by 2-oxoisovalerate dehydrogenase E2 component (dihydrolipoyl transacylase): DBT (106837779).
- Links Enzyme N6-(dihydrolipoyl)lysine + (S)-2-Methylbutanoyl-CoA and [Dihydrolipoyllysine-residue (2-methylpropanoyl)transferase] S-(2-methylbutanoyl)dihydrolipoyllysine. (S)-2-Methylbutanoyl-CoA + Enzyme N6-(dihydrolipoyl)lysine <=> CoA + [Dihydrolipoyllysine-residue (2-methylpropanoyl)transferase] S-(2-methylbutanoyl)dihydrolipoyllysine (R03174, EC 2.3.1.168). Catalysed by 2-oxoisovalerate dehydrogenase E2 component (dihydrolipoyl transacylase): DBT.
- Links Enzyme N6-(dihydrolipoyl)lysine + 3-Methylbutanoyl-CoA and [Dihydrolipoyllysine-residue (2-methylpropanoyl)transferase] S-(3-methylbutanoyl)dihydrolipoyllysine. 3-Methylbutanoyl-CoA + Enzyme N6-(dihydrolipoyl)lysine <=> CoA + [Dihydrolipoyllysine-residue (2-methylpropanoyl)transferase] S-(3-methylbutanoyl)dihydrolipoyllysine (R04097, EC 2.3.1.168). Catalysed by 2-oxoisovalerate dehydrogenase E2 component (dihydrolipoyl transacylase): DBT.
- 2-Oxoglutarate + Thiamin diphosphate => 3-Carboxy-1-hydroxypropyl-ThPP. 2-Oxoglutarate + Thiamin diphosphate <=> 3-Carboxy-1-hydroxypropyl-ThPP + CO2 (R00621, EC 1.2.4.2). Catalysed by 2-oxoglutarate dehydrogenase E1 component: OGDH (106822906), OGDHL (106824269).
- 3-Carboxy-1-hydroxypropyl-ThPP + Enzyme N6-(lipoyl)lysine <=> [Dihydrolipoyllysine-residue succinyltransferase] S-succinyldihydrolipoyllysine + Thiamin diphosphate (R03316, EC 1.2.4.2). Catalysed by 2-oxoglutarate dehydrogenase E1 component: OGDH, OGDHL.
- Links Thiamin diphosphate + 3-Methyl-2-oxobutanoic acid and 2-Methyl-1-hydroxypropyl-ThPP. 3-Methyl-2-oxobutanoic acid + Thiamin diphosphate <=> 2-Methyl-1-hydroxypropyl-ThPP + CO2 (R07599, EC 1.2.4.4). Catalysed by 2-oxoisovalerate dehydrogenase E1 component subunit alpha: BCKDHA (106843817); 2-oxoisovalerate dehydrogenase E1 component subunit beta: BCKDHB (106842946).
- Links 2-Methyl-1-hydroxypropyl-ThPP + Enzyme N6-(lipoyl)lysine and Thiamin diphosphate + [Dihydrolipoyllysine-residue (2-methylpropanoyl)transferase] S-(2-methylpropanoyl)dihydrolipoyllysine. 2-Methyl-1-hydroxypropyl-ThPP + Enzyme N6-(lipoyl)lysine <=> [Dihydrolipoyllysine-residue (2-methylpropanoyl)transferase] S-(2-methylpropanoyl)dihydrolipoyllysine + Thiamin diphosphate (R07600, EC 1.2.4.4). Catalysed by 2-oxoisovalerate dehydrogenase E1 component subunit alpha: BCKDHA; 2-oxoisovalerate dehydrogenase E1 component subunit beta: BCKDHB.
- Links Thiamin diphosphate + 4-Methyl-2-oxopentanoate and 3-Methyl-1-hydroxybutyl-ThPP. 4-Methyl-2-oxopentanoate + Thiamin diphosphate <=> 3-Methyl-1-hydroxybutyl-ThPP + CO2 (R07601, EC 1.2.4.4). Catalysed by 2-oxoisovalerate dehydrogenase E1 component subunit alpha: BCKDHA; 2-oxoisovalerate dehydrogenase E1 component subunit beta: BCKDHB.
- Links 3-Methyl-1-hydroxybutyl-ThPP + Enzyme N6-(lipoyl)lysine and Thiamin diphosphate + [Dihydrolipoyllysine-residue (2-methylpropanoyl)transferase] S-(3-methylbutanoyl)dihydrolipoyllysine. 3-Methyl-1-hydroxybutyl-ThPP + Enzyme N6-(lipoyl)lysine <=> [Dihydrolipoyllysine-residue (2-methylpropanoyl)transferase] S-(3-methylbutanoyl)dihydrolipoyllysine + Thiamin diphosphate (R07602, EC 1.2.4.4). Catalysed by 2-oxoisovalerate dehydrogenase E1 component subunit alpha: BCKDHA; 2-oxoisovalerate dehydrogenase E1 component subunit beta: BCKDHB.
- Links Thiamin diphosphate + (S)-3-Methyl-2-oxopentanoic acid and 2-Methyl-1-hydroxybutyl-ThPP. (S)-3-Methyl-2-oxopentanoic acid + Thiamin diphosphate <=> 2-Methyl-1-hydroxybutyl-ThPP + CO2 (R07603, EC 1.2.4.4). Catalysed by 2-oxoisovalerate dehydrogenase E1 component subunit alpha: BCKDHA; 2-oxoisovalerate dehydrogenase E1 component subunit beta: BCKDHB.
- Links 2-Methyl-1-hydroxybutyl-ThPP + Enzyme N6-(lipoyl)lysine and Thiamin diphosphate + [Dihydrolipoyllysine-residue (2-methylpropanoyl)transferase] S-(2-methylbutanoyl)dihydrolipoyllysine. 2-Methyl-1-hydroxybutyl-ThPP + Enzyme N6-(lipoyl)lysine <=> [Dihydrolipoyllysine-residue (2-methylpropanoyl)transferase] S-(2-methylbutanoyl)dihydrolipoyllysine + Thiamin diphosphate (R07604, EC 1.2.4.4). Catalysed by 2-oxoisovalerate dehydrogenase E1 component subunit alpha: BCKDHA; 2-oxoisovalerate dehydrogenase E1 component subunit beta: BCKDHB.
- Thiamin diphosphate + 2-Oxoadipate => 4-Carboxy-1-hydroxybutyryl-ThPP. 2-Oxoadipate + Thiamin diphosphate <=> 4-Carboxy-1-hydroxybutyryl-ThPP + CO2 (R13166, EC 1.2.4.-). Catalysed by 2-oxoadipate dehydrogenase E1 component: DHTKD1 (106836524).
- 4-Carboxy-1-hydroxybutyryl-ThPP + Enzyme N6-(lipoyl)lysine <=> [Dihydrolipoyllysine-residue succinyltransferase] S-glutaryldihydrolipoyllysine + Thiamin diphosphate (R13167, EC 1.2.4.-). Catalysed by 2-oxoadipate dehydrogenase E1 component: DHTKD1.
- [Dihydrolipoyllysine-residue succinyltransferase] S-glutaryldihydrolipoyllysine => Enzyme N6-(dihydrolipoyl)lysine + Glutaryl-CoA. Glutaryl-CoA + Enzyme N6-(dihydrolipoyl)lysine <=> CoA + [Dihydrolipoyllysine-residue succinyltransferase] S-glutaryldihydrolipoyllysine (R02571, EC 2.3.1.61). Catalysed by 2-oxoglutarate dehydrogenase E2 component (dihydrolipoamide succinyltransferase): DLST (106827707).
- [Dihydrolipoyllysine-residue succinyltransferase] S-succinyldihydrolipoyllysine => Succinyl-CoA + Enzyme N6-(dihydrolipoyl)lysine. Succinyl-CoA + Enzyme N6-(dihydrolipoyl)lysine <=> CoA + [Dihydrolipoyllysine-residue succinyltransferase] S-succinyldihydrolipoyllysine (R02570, EC 2.3.1.61). Catalysed by 2-oxoglutarate dehydrogenase E2 component (dihydrolipoamide succinyltransferase): DLST.
- (R)-Lipoate => Lipoyl-AMP. ATP + (R)-Lipoate <=> Diphosphate + Lipoyl-AMP (R07770, EC 6.3.1.20). Catalysed by medium-chain acyl-CoA ligase / lipoate-activating enzyme: LOC106839008 (106839008), LOC106841738 (106841738).
- Lipoyl-AMP => Enzyme N6-(lipoyl)lysine. Lipoyl-AMP + Lipoyl-carrier protein E2 <=> Enzyme N6-(lipoyl)lysine + AMP (R12450). Catalysed by lipoyltransferase 1: LIPT1.

Compounds on the reference map, across all species
CO2; Ammonia; Pyruvate; Acetyl-CoA; 2-Oxoglutarate; Glycine; Thiamin diphosphate; Succinyl-CoA; Tetrahydrofolate; 3-Methyl-2-oxobutanoic acid; 5,10-Methylenetetrahydrofolate; 4-Methyl-2-oxopentanoate; 2-Oxoadipate; Glutaryl-CoA; 2-Methylpropanoyl-CoA; (S)-3-Methyl-2-oxopentanoic acid; [Protein]-S8-aminomethyldihydrolipoyllysine; Octanoyl-CoA; Lipoylprotein; Dihydrolipoate; 3-Methylbutanoyl-CoA; Dihydrolipoylprotein; 2-(alpha-Hydroxyethyl)thiamine diphosphate; 3-Carboxy-1-hydroxypropyl-ThPP; Octanoyl-[acp]; [Dihydrolipoyllysine-residue succinyltransferase] S-glutaryldihydrolipoyllysine; Octanoic acid; Enzyme N6-(lipoyl)lysine; Enzyme N6-(dihydrolipoyl)lysine; 3-Methyl-1-hydroxybutyl-ThPP; [Dihydrolipoyllysine-residue (2-methylpropanoyl)transferase] S-(3-methylbutanoyl)dihydrolipoyllysine; 2-Methyl-1-hydroxypropyl-ThPP; [Dihydrolipoyllysine-residue (2-methylpropanoyl)transferase] S-(2-methylpropanoyl)dihydrolipoyllysine; 2-Methyl-1-hydroxybutyl-ThPP; [Dihydrolipoyllysine-residue (2-methylpropanoyl)transferase] S-(2-methylbutanoyl)dihydrolipoyllysine; (S)-2-Methylbutanoyl-CoA; Lipoyl-AMP; (R)-Lipoate; [Dihydrolipoyllysine-residue succinyltransferase] S-succinyldihydrolipoyllysine; [Dihydrolipoyllysine-residue acetyltransferase] S-acetyldihydrolipoyllysine; [Glycine cleavage system H]-N6-octanoyl-L-lysine; [Lipoyl-carrier protein E2]-N6-octanoyl-L-lysine; Dihydrolipoyl-AMP; 4-Carboxy-1-hydroxybutyryl-ThPP

This pathway is Lipoic acid metabolism - Equus asinus (ass).
KEGG pathway eai00785
Class: Metabolism > Metabolism of cofactors and vitamins

Modules complete in this genome
- Glycine cleavage system (M00621)
- Pyruvate oxidation, pyruvate => acetyl-CoA (M00307)
- Lipoic acid biosynthesis, eukaryotes, octanoyl-ACP => dihydrolipoyl-H (M00882)
- Lipoic acid biosynthesis, animals and bacteria, octanoyl-ACP => dihydrolipoyl-H => dihydrolipoyl-E2 (M00883)

Related pathways
- Citrate cycle (TCA cycle); Fatty acid biosynthesis; Glycine, serine and threonine metabolism; Valine, leucine and isoleucine degradation; Lysine degradation; Pyruvate metabolism
